# Asticcacaulis sp. ZE23SCel15

Carbohydrate-active enzymes of this genome, by CAZy family (locus or protein name [GenBank protein]).
Taxonomy ID: 3059027
Lineage: cellular organisms; Bacteria; Pseudomonadati; Pseudomonadota; Alphaproteobacteria; Caulobacterales; Caulobacteraceae; Asticcacaulis; unclassified Asticcacaulis
Glycoside Hydrolases (GH) in 107 proteins; GlycosylTransferases (GT) in 51 proteins; Polysaccharide Lyases (PL) in 10 proteins; Carbohydrate Esterases (CE) in 14 proteins; Carbohydrate-Binding Modules (CBM) in 11 proteins

GH2 (8): Q1W73_16155 [WKL57177.1]; Q1W73_06920 (fragment) [WKL58711.1]; Q1W73_02880 [WKL57943.1]; Q1W73_07430 [WKL58808.1]; Q1W73_15960 [WKL57139.1]; Q1W73_03275 [WKL58019.1]; Q1W73_08640 (GalA) [WKL55776.1]; Q1W73_05185 [WKL58379.1]
GH3 (6): Q1W73_14540 (NagZ) [WKL56869.1]; Q1W73_09000 [WKL55844.1]; Q1W73_01445 [WKL57675.1]; Q1W73_16075 [WKL57161.1]; Q1W73_15905 [WKL57128.1]; Q1W73_15970 [WKL57141.1]
GH5 (3): Q1W73_13185 [WKL56622.1]; Q1W73_16140 [WKL57174.1]; Q1W73_06200 [WKL58573.1]
GH5+CBM85 (1): Q1W73_10525 [WKL56134.1]
GH9 (1): Q1W73_11330 [WKL56282.1]
GH10 (4): Q1W73_08845 [WKL55814.1]; Q1W73_02005 [WKL57780.1]; Q1W73_16105 [WKL57167.1]; Q1W73_01160 [WKL57627.1]
GH13 (2): Q1W73_13725 [WKL56720.1]; Q1W73_10110 [WKL56054.1]
GH15 (2): Q1W73_11100 [WKL59081.1]; Q1W73_10085 [WKL56049.1]
GH16 (2): Q1W73_14950 [WKL56948.1]; Q1W73_06420 [WKL58616.1]
GH18 (1): Q1W73_14960 [WKL56950.1]
GH19 (1): Q1W73_06535 [WKL58638.1]
GH20 (2): Q1W73_14955 [WKL56949.1]; Q1W73_14990 [WKL56956.1]
GH23 (4): Q1W73_10725 [WKL59079.1]; Q1W73_12335 [WKL56474.1]; Q1W73_14305 [WKL56827.1]; Q1W73_04860 [WKL58314.1]
GH24 (1): Q1W73_15655 [WKL57080.1]
GH27 (3): Q1W73_00430 [WKL57487.1]; Q1W73_15275 [WKL57007.1]; Q1W73_07800 [WKL58879.1]
GH28 (4): Q1W73_01975 [WKL57774.1]; Q1W73_03630 [WKL58082.1]; Q1W73_16865 [WKL57314.1]; Q1W73_01145 [WKL57624.1]
GH29 (3): Q1W73_03260 [WKL58016.1]; Q1W73_07825 [WKL58884.1]; Q1W73_03250 [WKL58014.1]
GH31 (1): Q1W73_07815 [WKL58882.1]
GH35 (3): Q1W73_10655 [WKL56158.1]; Q1W73_15320 [WKL57015.1]; Q1W73_07810 [WKL58881.1]
GH36 (1): Q1W73_13740 [WKL56723.1]
GH39 (2): Q1W73_05180 [WKL58378.1]; Q1W73_07045 [WKL58735.1]
GH43 (6): Q1W73_07105 [WKL58747.1]; Q1W73_03265 [WKL58017.1]; Q1W73_07040 [WKL58734.1]; Q1W73_00360 [WKL57473.1]; Q1W73_01755 [WKL57731.1]; Q1W73_01180 [WKL57630.1]
GH43+CBM91 (6): Q1W73_16110 [WKL57168.1]; Q1W73_15975 [WKL57142.1]; Q1W73_15050 [WKL56968.1]; Q1W73_07050 [WKL58736.1]; Q1W73_01150 [WKL57625.1]; Q1W73_07015 [WKL58729.1]
GH43+GH35 (1): Q1W73_02950 [WKL57956.1]
GH51 (3): Q1W73_01190 [WKL57632.1]; Q1W73_00910 [WKL57577.1]; Q1W73_01170 [WKL57629.1]
GH53 (3): Q1W73_08665 (fragment) [WKL59065.1]; Q1W73_01810 [WKL57742.1]; Q1W73_08660 (fragment) [WKL55780.1]
GH67 (1): Q1W73_04995 [WKL58341.1]
GH74 (1): Q1W73_07835 [WKL58886.1]
GH89 (1): Q1W73_10265 [WKL56084.1]
GH92 (1): Q1W73_03280 [WKL58020.1]
GH94 (1): Q1W73_15815 [WKL57111.1]
GH95 (2): Q1W73_02890 [WKL57945.1]; Q1W73_15985 [WKL57144.1]
GH97 (5): Q1W73_13735 [WKL56722.1]; Q1W73_06860 [WKL58699.1]; Q1W73_00425 [WKL57486.1]; Q1W73_10090 [WKL56050.1]; Q1W73_02350 [WKL57843.1]
GH103 (1): Q1W73_15790 [WKL57106.1]
GH105 (4): Q1W73_16175 [WKL57180.1]; Q1W73_02955 [WKL57957.1]; Q1W73_03635 [WKL58083.1]; Q1W73_16875 [WKL57316.1]
GH115 (3): Q1W73_03270 [WKL58018.1]; Q1W73_05445 [WKL58430.1]; Q1W73_16060 [WKL57158.1]
GH127 (1): Q1W73_00355 [WKL57472.1]
GH130 (2): Q1W73_15030 [WKL56964.1]; Q1W73_05255 [WKL58393.1]
GH146 (5): Q1W73_07425 [WKL58807.1]; Q1W73_00905 [WKL57576.1]; Q1W73_13660 [WKL56707.1]; Q1W73_00365 [WKL57474.1]; Q1W73_00470 [WKL57495.1]
GH154 (1): Q1W73_16170 [WKL57179.1]
GH159 (1): Q1W73_05135 [WKL58369.1]
GH186 (1): Q1W73_08600 [WKL55768.1]
GHnc (1): Q1W73_01155 [WKL57626.1]
GT1 (2): Q1W73_14630 [WKL56887.1]; Q1W73_13680 [WKL56711.1]
GT2 (21): Q1W73_06355 [WKL58603.1]; Q1W73_06360 [WKL58604.1]; Q1W73_07595 [WKL58840.1]; Q1W73_06440 [WKL58620.1]; Q1W73_09305 [WKL55901.1]; Q1W73_06415 [WKL58615.1]; Q1W73_09315 [WKL55903.1]; Q1W73_06405 [WKL58613.1]; Q1W73_06390 [WKL58610.1]; Q1W73_14310 [WKL56828.1]; Q1W73_14325 [WKL56831.1]; Q1W73_03125 [WKL57991.1]; Q1W73_17070 [WKL57353.1]; Q1W73_08330 [WKL58980.1]; Q1W73_04955 [WKL58333.1]; Q1W73_06400 [WKL58612.1]; Q1W73_12315 [WKL56470.1]; Q1W73_06255 [WKL58584.1]; Q1W73_11540 [WKL56321.1]; Q1W73_08595 (MdoH) [WKL55767.1]; Q1W73_10005 [WKL56034.1]
GT4 (10): Q1W73_05945 [WKL58525.1]; Q1W73_02775 [WKL57923.1]; Q1W73_11965 [WKL56403.1]; Q1W73_06410 [WKL58614.1]; Q1W73_06285 [WKL58590.1]; Q1W73_05725 [WKL58485.1]; Q1W73_06425 [WKL58617.1]; Q1W73_05245 [WKL58391.1]; Q1W73_06280 [WKL58589.1]; Q1W73_07260 [WKL58776.1]
GT14 (1): Q1W73_17035 [WKL57346.1]
GT19 (1): Q1W73_13995 (LpxB) [WKL56772.1]
GT20 (1): Q1W73_11105 [WKL56238.1]
GT26 (2): Q1W73_03910 (fragment) [WKL58136.1]; Q1W73_03915 (fragment) [WKL58137.1]
GT28 (1): Q1W73_08425 (MurG) (fragment) [WKL59062.1]
GT30 (1): Q1W73_15255 [WKL57003.1]
GT39 (1): Q1W73_16045 [WKL57155.1]
GT51 (4): Q1W73_03940 (MtgA) [WKL58142.1]; Q1W73_11990 [WKL56408.1]; Q1W73_05860 (PbpC) [WKL58509.1]; Q1W73_04085 [WKL58168.1]
GT119 (2): Q1W73_08420 [WKL58997.1]; Q1W73_09640 (RodA) [WKL55965.1]
GTnc (4): Q1W73_15445 [WKL57040.1]; Q1W73_06350 [WKL59047.1]; Q1W73_06430 [WKL58618.1]; Q1W73_03850 (PseG) [WKL58124.1]
PL1 (2): Q1W73_15945 [WKL57136.1]; Q1W73_15980 [WKL57143.1]
PL10 (3): Q1W73_15955 (PelA) [WKL57138.1]; Q1W73_05030 (PelA) [WKL58348.1]; Q1W73_16860 (PelA) [WKL57313.1]
PL11 (1): Q1W73_02905 [WKL57947.1]
PL22 (2): Q1W73_16880 [WKL57317.1]; Q1W73_02915 [WKL57949.1]
PL26 (1): Q1W73_02885 [WKL57944.1]
PL42 (1): Q1W73_05515 [WKL58444.1]
CE2 (2): Q1W73_01350 [WKL57656.1]; Q1W73_01345 [WKL57655.1]
CE4 (1): Q1W73_06915 [WKL58710.1]
CE8 (2): Q1W73_15965 [WKL57140.1]; Q1W73_10055 [WKL56043.1]
CE9 (2): Q1W73_05585 (NagA) [WKL58458.1]; Q1W73_10235 (NagA) [WKL56079.1]
CE11 (1): Q1W73_09185 (LpxC) [WKL55880.1]
CE12 (3): Q1W73_07035 [WKL58733.1]; Q1W73_02945 [WKL57955.1]; Q1W73_15950 [WKL57137.1]
CE15 (1): Q1W73_00825 [WKL57561.1]
CE20 (2): Q1W73_07830 [WKL58885.1]; Q1W73_00335 [WKL57468.1]
CBM13+CBM13 (1): Q1W73_01165 [WKL57628.1]
CBM50 (1): Q1W73_14490 [WKL56861.1]
CBM85 (2): Q1W73_16115 [WKL57169.1]; Q1W73_05205 [WKL58383.1]